# DNA damage response > nonhomologous end-joining (NHEJ) repair > DNA ligase (LIG6)

Organism: Aquilegia oxysepala
Source: MapMan bin assignment (PLAZA 5.0)

Genes assigned to this bin (1):
- Aqoxy3G03985

Identifier: 14.4.5
Parent bin: DNA damage response > nonhomologous end-joining (NHEJ) repair
